Organism: Ruegeria halocynthiae. Proteins placed by automatic annotation (unreviewed entries).

Member: lipid IVA 3-deoxy-D-manno-octulosonic acid transferase (EC 2.4.99.12). Genes: SAMN05444358_101168 (A0A1H2RHR7), SAMN05444358_10666 (A0A1H3BZC1)
  lipid IVA (E. coli) + CMP-3-deoxy-beta-D-manno-octulosonate = alpha-Kdo-(2->6)-lipid IVA (E. coli) + CMP + H(+) [RHEA:28066]

Pathway: LPS core biosynthesis (bacterial outer membrane biogenesis) in Ruegeria halocynthiae.
